Ufd1
Organism: Mus musculus (translated from human by orthology)
Identifier: P70362
Protein name: Ubiquitin recognition factor in ER-associated degradation protein 1

Regulation collected from pathway and interaction resources:
1. Vcp (Transitional endoplasmic reticulum ATPase) activates Ufd1 [DIP, ELM, HINT, HPRD, IntAct, Lit-BM-17, SIGNOR, SPIKE; PMID 26712280, 18775313, 19275885, 20414249, 27684549, 27913212, 31477623, 33961781, 35271311, 16525503, 15371428, 16234241, 16822850, 17872946, 18199748, 23333620, 23443559, 24248593, 26389662, 26549226, 27226613, 20442859]
2. Nploc4 (Nuclear protein localization protein 4 homolog) activates Ufd1 [BioGRID, HINT, HPRD, HuRI, IntAct, Lit-BM-17, SIGNOR; PMID 11574150, 16322459, 17202270, 36087575, 18775313, 20414249, 21645854, 33961781, 35920641, 32296183, 15371428, 18586029, 24248593, 26389662, 20442859]
3. Prkaca (cAMP-dependent protein kinase catalytic subunit alpha) acts on Ufd1 [PhosphoSite; PMID 31477623]
4. Ar (Androgen receptor) regulates transcription of Ufd1 [HTRIdb; PMID 20610535]
5. Foxp3 (Forkhead box protein P3) regulates transcription of Ufd1 [HTRIdb; PMID 20554955]
6. Phosphorylation at Ser229 by Prkaca [PhosphoSite]
7. Binding partners, no direction known: Ubc [BioGRID, HINT, Lit-BM-17; PMID 16004872, 23314748, 28190767, 34642328, 17550899]